Allograft rejection - Neophocaena asiaeorientalis asiaeorientalis (Yangtze finless porpoise)
KEGG pathway nasi05330
Organism: Neophocaena asiaeorientalis asiaeorientalis (Yangtze finless porpoise) (Eukaryotes > Animals > Mammals > Artiodactyla)
Genes are placed on KEGG's reference pathway by orthology. The organism may not use every step.
Class: Human Diseases > Immune disease

Interactions and regulation (reference wiring, genes placed by orthology)
CD80/CD86 activates CD28.
FASLG activates FAS.
CD40LG activates CD40.

Genes
112415970: granzyme B [K01353; EC 3.4.21.79]
112415973: granzyme B [K01353; EC 3.4.21.79]
TNF (112395421): tumor necrosis factor [K03156]
CD40 (112400901): tumor necrosis factor receptor superfamily member 5 isoform X1 [K03160]
CD40LG (112409789): CD40 ligand [K03161]
FASLG (112391613): tumor necrosis factor ligand superfamily member 6 [K04389]
FAS (112399577): tumor necrosis factor receptor superfamily member 6 isoform X1 [K04390]
IFNG (112394138): interferon gamma [K04687]
IL12A (112406240): interleukin-12 subunit alpha [K05406]
CD80 (112412948): T-lymphocyte activation antigen CD80 isoform X1 [K05412]
CD86 (112416004): T-lymphocyte activation antigen CD86 isoform X1 [K05413]
IL12B (112415192): interleukin-12 subunit beta [K05425]
IL5 (112401371): interleukin 5 [K05428]
IL2 (112399755): interleukin-2 [K05429]
IL4 (112401382): interleukin-4 [K05430]
IL10 (112403503): interleukin-10 [K05443]
CD28 (112395275): T-cell-specific surface glycoprotein CD28 [K06470]
112395459: LOW QUALITY PROTEIN: BOLA class I histocompatibility antigen, alpha chain BL3-7-like [K06751]
112395464: LOW QUALITY PROTEIN: BOLA class I histocompatibility antigen, alpha chain BL3-6-like [K06751]
112412724: HLA class I histocompatibility antigen, B-41 alpha chain-like [K06751]
112414713: H-2 class I histocompatibility antigen, Q10 alpha chain-like isoform X1 [K06751]
112406844: HLA class II histocompatibility antigen, DR alpha chain [K06752]
112406848: DLA class II histocompatibility antigen, DR-1 beta chain-like [K06752]
112406849: boLa class II histocompatibility antigen, DQB*0101 beta chain isoform X1 [K06752]
112406850: HLA class II histocompatibility antigen, DQ alpha 2 chain [K06752]
112413822: HLA class II histocompatibility antigen, DO beta chain [K06752]
112413938: HLA class II histocompatibility antigen, DM alpha chain isoform X1 [K06752]
112414040: HLA class II histocompatibility antigen, DO alpha chain-like [K06752]
112414069: HLA class II histocompatibility antigen, DM beta chain isoform X1 [K06752]
PRF1 (112413576): perforin-1 [K07818]
